AMP biosynthesis via de novo pathway in Streptomyces pluripotens

Class: Purine metabolism. Proteins placed by automatic annotation (unreviewed entries).

Sub-pathway: AMP from IMP
Step 1 of 2: adenylosuccinate synthase (EC 6.3.4.4). Genes: purA (LK07_15640, A0A221NZ91)
  IMP + L-aspartate + GTP = N(6)-(1,2-dicarboxyethyl)-AMP + GDP + phosphate + 2 H(+) [RHEA:15753]

Not placed at a step:
Other members. Genes: LK07_03920 (A0A221NU64)
